Biosynthesis of type II polyketide products - Streptomyces solicamelliae
KEGG pathway ssoc01057
Organism: Streptomyces solicamelliae (Prokaryotes > Bacteria > Actinomycetota > Streptomyces)
Derived from the reference map by orthology, which does not show that the pathway is active here.
Class: Metabolism > Metabolism of terpenoids and polyketides

Reactions
* Pretetramid => 6-Methylpretetramide. S-Adenosyl-L-methionine + Pretetramid <=> S-Adenosyl-L-homocysteine + 6-Methylpretetramide (R09189, EC 2.1.1.-). Catalysed by C-methyltransferase: ABZO31_00800.
* Tetracycline => Chlortetracycline. Tetracycline + FADH2 + Cl- + Oxygen + H+ <=> Chlortetracycline + FAD + 2 H2O (R11478, EC 1.14.19.49). Catalysed by tetracycline 7-halogenase / FADH2 O2-dependent halogenase: ABZO31_28195.
* Tetrangomycin <=> Rabelomycin (R06656). Catalysed by bifunctional oxygenase/reductase: ABZO31_28420.
* Rabelomycin <=> 11-Deoxylandomycinone (R09346). Catalysed by bifunctional oxygenase/reductase: ABZO31_28420.
* 7,9,12-Octaketide intermediate 3 => Octaketide bicyclic intermediate. 7,9,12-Octaketide intermediate 3 <=> Octaketide bicyclic intermediate + H2O (R09305, EC 4.-.-.-). Catalysed by cyclase: ABZO31_05970.
* 7,9,12-Decaketide intermediate 3 <=> UWM6 (R09340). Catalysed by cyclase: ABZO31_28390.
* UWM6 <=> Rabelomycin (R09341). Catalysed by bifunctional hydroxylase/dehydrase: ABZO31_28435.
* 2,3-Dehydro-UWM6 <=> Dehydrorabelomycin (R09343). Catalysed by bifunctional hydroxylase/dehydrase: ABZO31_28435.

Other genes on the map
* ABZO31_11600: TcmI family type II polyketide cyclase [K14671]
